Organism: Phainopepla nitens. Proteins placed by automatic annotation (unreviewed entries).

Sub-pathway: L-serine from 3-phospho-D-glycerate
Step 1 of 3: phosphoglycerate dehydrogenase (EC 1.1.1.95). Genes: Phgdh (PHANIT_R10494, A0A7L1U4I5)
  (2R)-3-phosphoglycerate + NAD(+) = 3-phosphooxypyruvate + NADH + H(+) [RHEA:12641]
Step 2 of 3: phosphoserine transaminase (EC 2.6.1.52). Genes: Psat1 (PHANIT_R04058, A0A7L1U6E2)
  O-phospho-L-serine + 2-oxoglutarate = 3-phosphooxypyruvate + L-glutamate [RHEA:14329]

Pathway: L-serine biosynthesis (amino-acid biosynthesis) in Phainopepla nitens.
